A KEGG organism pathway
Organism: Aphelocoma coerulescens (scrub jay) (Eukaryotes > Animals > Birds > Passeriformes)
Projected from a reference pathway through KEGG orthologs, so not all of it need apply to this organism.
Only part of this genome's gene assignments is listed here.

Reactions
  2-Oxo-3-hydroxy-4-phosphobutanoate <=> O-Phospho-4-hydroxy-L-threonine. O-Phospho-4-hydroxy-L-threonine + 2-Oxoglutarate <=> 2-Oxo-3-hydroxy-4-phosphobutanoate + L-Glutamate (R05085, EC 2.6.1.52). Catalysed by phosphoserine aminotransferase: PSAT1 (138103201).
  Pyridoxine phosphate => Pyridoxal phosphate. Pyridoxine phosphate + Oxygen <=> Hydrogen peroxide + Pyridoxal phosphate (R00278, EC 1.4.3.5). Catalysed by pyridoxamine 5'-phosphate oxidase: PNPO (138099226).
  Pyridoxal => Pyridoxal phosphate. ATP + Pyridoxal <=> ADP + Pyridoxal phosphate (R00174, EC 2.7.1.35). Catalysed by pyridoxine kinase: PDXK (138113603).
  Pyridoxal phosphate => Pyridoxal. Pyridoxal phosphate + H2O <=> Pyridoxal + Orthophosphate (R00173, EC 3.1.3.74). Catalysed by pyridoxal phosphatase: PDXP (138104077); pyridoxal phosphate phosphatase PHOSPHO2: PHOSPHO2 (138112992).
  Pyridoxal => 4-Pyridoxate. Pyridoxal + Oxygen + H2O <=> 4-Pyridoxate + Hydrogen peroxide (R01709, EC 1.2.3.1). Catalysed by aldehyde oxidase: AOX1 (138113612).
  Pyridoxine <=> Pyridoxal. Pyridoxine + Oxygen <=> Pyridoxal + Hydrogen peroxide (R01711, EC 1.4.3.5). Catalysed by pyridoxamine 5'-phosphate oxidase: PNPO.
  Pyridoxine => Pyridoxine phosphate. ATP + Pyridoxine <=> ADP + Pyridoxine phosphate (R01909, EC 2.7.1.35). Catalysed by pyridoxine kinase: PDXK.
  Pyridoxine phosphate => Pyridoxine. Pyridoxine + Orthophosphate <=> Pyridoxine phosphate + H2O (R01911, EC 3.1.3.74). Catalysed by pyridoxal phosphatase: PDXP; pyridoxal phosphate phosphatase PHOSPHO2: PHOSPHO2.
  Pyridoxamine phosphate => Pyridoxal phosphate. Pyridoxamine phosphate + H2O + Oxygen <=> Pyridoxal phosphate + Ammonia + Hydrogen peroxide (R00277, EC 1.4.3.5). Catalysed by pyridoxamine 5'-phosphate oxidase: PNPO.
  Pyridoxamine <=> Pyridoxal. Pyridoxamine + H2O + Oxygen <=> Pyridoxal + Ammonia + Hydrogen peroxide (R01710, EC 1.4.3.5). Catalysed by pyridoxamine 5'-phosphate oxidase: PNPO.
  Pyridoxamine => Pyridoxamine phosphate. ATP + Pyridoxamine <=> ADP + Pyridoxamine phosphate (R02493, EC 2.7.1.35). Catalysed by pyridoxine kinase: PDXK.
  Pyridoxamine phosphate => Pyridoxamine. Pyridoxamine + Orthophosphate <=> Pyridoxamine phosphate + H2O (R02494, EC 3.1.3.74). Catalysed by pyridoxal phosphatase: PDXP; pyridoxal phosphate phosphatase PHOSPHO2: PHOSPHO2.

This pathway is Vitamin B6 metabolism - Aphelocoma coerulescens (scrub jay).
KEGG pathway acoe00750
Class: Metabolism > Metabolism of cofactors and vitamins
